Organism: Mesorhizobium sangaii. Proteins placed by automatic annotation (unreviewed entries).

Member: phosphogluconate dehydratase (EC 4.2.1.12). Genes: edd (HNQ71_001732, A0A841P8D8)
  6-phospho-D-gluconate = 2-dehydro-3-deoxy-6-phospho-D-gluconate + H2O [RHEA:17277]

Pathway: Entner-Doudoroff pathway (carbohydrate metabolism) in Mesorhizobium sangaii.
